# Integrated stress response (ISR) signaling pathway - Synechococcus sp. CB0101
KEGG pathway sync04156
Organism: Synechococcus sp. CB0101 (Prokaryotes > Bacteria > Cyanobacteriota > Synechococcus)
Genes are placed on KEGG's reference pathway by orthology. The organism may not use every step.
Class: Cellular Processes > Cell growth and death

Genes:
* htpG (CB0101_02580): molecular chaperone HtpG [K04079]
* CB0101_00890: tRNA-Met [K14230]
* CB0101_02990: tRNA-Met [K14230]
* CB0101_09635: tRNA-Met [K14230]
* dnaK (CB0101_08110): molecular chaperone DnaK [K04043]
* groL (CB0101_06705): chaperonin GroEL [K04077; EC 5.6.1.7]
* groL (CB0101_13275): chaperonin GroEL [K04077; EC 5.6.1.7]
